Protein lipoylation via endogenous pathway in Agaricicola taiwanensis

Class: Protein modification. Proteins placed by automatic annotation (unreviewed entries).

Sub-pathway: protein N(6)-(lipoyl)lysine from octanoyl-[acyl-carrier-protein]
Step 1 of 2: lipoyl(octanoyl) transferase (EC 2.3.1.181). Genes: lipB (GCM10007276_24800, A0A8J2YJM7)
  octanoyl-[ACP] + L-lysyl-[protein] = N(6)-octanoyl-L-lysyl-[protein] + holo-[ACP] + H(+) [RHEA:17665]
Step 2 of 2: lipoyl synthase (EC 2.8.1.8). Genes: lipA2 (GCM10007276_22370, A0A8J2YI86)
  [[Fe-S] cluster scaffold protein carrying a second [4Fe-4S](2+) cluster] + N(6)-octanoyl-L-lysyl-[protein] + 2 oxidized [2Fe-2S]-[ferredoxin] + 2 S-adenosyl-L-methionine + 4 H(+) = [[Fe-S] cluster scaffold protein] + N(6)-[(R)-dihydrolipoyl]-L-lysyl-[protein] + 4 Fe(3+) + 2 hydrogen sulfide + 2 5'-deoxyadenosine + 2 L-methionine + 2 reduced [2Fe-2S]-[ferredoxin] [RHEA:16585]
